Organism: Capsicum annuum
Source: MapMan bin assignment (PLAZA 5.0)

Genes assigned to this bin (3):
- CAN.G105.24
- CAN.G809.15
- CAN.G1330.29

MapMan bin: Cell wall organisation > pectin > rhamnogalacturonan I > biosynthesis > beta-1,4-galactosyltransferase
Identifier: 21.3.2.1.3
Parent bin: Cell wall organisation > pectin > rhamnogalacturonan I > biosynthesis
